Protein lipoylation via endogenous pathway in Moniliophthora roreri MCA 2997

Class: Protein modification. Proteins placed by automatic annotation (unreviewed entries).

Sub-pathway: protein N(6)-(lipoyl)lysine from octanoyl-[acyl-carrier-protein]
Step 2 of 2: lipoyl synthase (EC 2.8.1.8). Genes: Moror_70 (V2Y0N6)
  [[Fe-S] cluster scaffold protein carrying a second [4Fe-4S](2+) cluster] + N(6)-octanoyl-L-lysyl-[protein] + 2 oxidized [2Fe-2S]-[ferredoxin] + 2 S-adenosyl-L-methionine + 4 H(+) = [[Fe-S] cluster scaffold protein] + N(6)-[(R)-dihydrolipoyl]-L-lysyl-[protein] + 4 Fe(3+) + 2 hydrogen sulfide + 2 5'-deoxyadenosine + 2 L-methionine + 2 reduced [2Fe-2S]-[ferredoxin] [RHEA:16585]

Not placed at a step:
Other members. Genes: Moror_1613 (V2XIS8)
